Photosystem I in Calothrix PCC 7507

Genome GCF_000316575.1 (Cyanobacteriota); 17 of 17 orthologous groups present.

- PsaA, Photosystem I reaction center subunit A1, PsaA (COG5701): CAL7507_RS01260 (WP_015126596.1, 788 aa), CAL7507_RS22145 (WP_015130736.1, 752 aa)
- PsaB, Photosystem I reaction center subunit A2, PsaB (COG5702): CAL7507_RS01265 (WP_015126597.1, 740 aa), CAL7507_RS22140 (WP_015130735.1, 741 aa)
- PsaC, Photosystem I reaction center iron-sulfur center subunit VII, PsaC (COG5703): CAL7507_RS00855 (WP_015126516.1, 113 aa), CAL7507_RS01065 (WP_042341699.1, 109 aa), CAL7507_RS05980 (WP_015127550.1, 109 aa), CAL7507_RS24460 (WP_015131169.1, 81 aa)
- PsaD, Photosystem I reaction center subunit II, PsaD (COG5704): CAL7507_RS08145 (WP_015127985.1, 139 aa)
- PsaE, Photosystem I reaction center subunit IV, PsaE (COG5705): CAL7507_RS08285 (WP_015128014.1, 70 aa)
- PsaF, Photosystem I reaction center subunit III, PsaF (COG5706): CAL7507_RS01190 (WP_015126582.1, 159 aa), CAL7507_RS04300 (WP_015127203.1, 164 aa)
- PsaI, Photosystem I reaction center subunit VIII, PsaI (COG5707): CAL7507_RS01275 (WP_015126599.1, 47 aa), CAL7507_RS08075 (WP_015127968.1, 46 aa)
- PsaJ, Photosystem I reaction center subunit IX, PsaJ (COG5708): CAL7507_RS01185 (WP_015126581.1, 48 aa), CAL7507_RS04295 (WP_015127202.1, 49 aa)
- PsaK, Photosystem I reaction center subunit X, PsaK (COG5709): CAL7507_RS11980 (WP_015128741.1, 86 aa), CAL7507_RS27170 (WP_015131697.1, 84 aa)
- PsaL, Photosystem I reaction center subunit XI, PsaL (COG5710): CAL7507_RS01270 (WP_015126598.1, 181 aa), CAL7507_RS04290 (WP_015127201.1, 173 aa)
- PsaM, Photosystem I reaction center subunit XII, PsaM (COG5711): CAL7507_RS06835 (WP_040630342.1, 29 aa)
- Ycf4, Photosystem I assembly protein Ycf4 (COG5712): CAL7507_RS24265 (WP_015131129.1, 197 aa)
- Ycf3, Photosystem I assembly protein Ycf3, contains TPR repeats (COG5713): CAL7507_RS00900 (WP_015126526.1, 173 aa), CAL7507_RS05545 (WP_015127461.1, 896 aa), CAL7507_RS14035 (WP_015129133.1, 689 aa), CAL7507_RS24575 (WP_015131189.1, 411 aa), CAL7507_RS25095 (WP_015131290.1, 670 aa), CAL7507_RS33195 (WP_015130715.1, 130 aa)
- Ycf37, Photosystem I assembly protein Ycf37, contains TPR repeats (COG5714): CAL7507_RS11600 (WP_015128667.1, 738 aa), CAL7507_RS16360 (WP_015129594.1, 466 aa), CAL7507_RS22545 (WP_015130795.1, 174 aa), CAL7507_RS24815 (WP_015131233.1, 1048 aa)
- Ycf33, Photosystem I auxiliary component Ycf33, involved in cyclic electron transport (COG5715): CAL7507_RS07280 (WP_015127804.1, 68 aa)
- LHCA5, Photosystem I light harvesting complex protein, LHCA5/LHCA6/HLI5/Ycf17 family (COG5743): CAL7507_RS00920 (WP_015126530.1, 71 aa), CAL7507_RS03650 (WP_015127073.1, 70 aa), CAL7507_RS13365 (WP_015129004.1, 59 aa), CAL7507_RS19905 (WP_015130288.1, 68 aa), CAL7507_RS21000 (WP_015130507.1, 59 aa), CAL7507_RS24735 (WP_015131218.1, 388 aa), CAL7507_RS32320 (WP_042342042.1, 57 aa)
- PsaX, Photosystem I protein PsaX (COG5745): CAL7507_RS23010 (WP_015130886.1, 36 aa)
